Pathway: beta-Alanine metabolism - Pyrobaculum ferrireducens
KEGG pathway pyr00410
Organism: Pyrobaculum ferrireducens (Prokaryotes > Archaea > Thermoproteota > Pyrobaculum)
Genes are placed on KEGG's reference pathway by orthology. The organism may not use every step.
Class: Metabolism > Metabolism of other amino acids

## Reactions
3-Oxopropanoate => Acetyl-CoA. 3-Oxopropanoate + CoA + NAD+ <=> Acetyl-CoA + CO2 + NADH + H+ (R00705, EC 1.2.1.18, 1.2.1.27). Catalysed by malonate-semialdehyde dehydrogenase (acetylating) / methylmalonate-semialdehyde dehydrogenase: P186_1901.
3-Oxopropanoate => Acetyl-CoA. 3-Oxopropanoate + CoA + NADP+ <=> Acetyl-CoA + CO2 + NADPH + H+ (R00706, EC 1.2.1.18). Catalysed by malonate-semialdehyde dehydrogenase (acetylating) / methylmalonate-semialdehyde dehydrogenase: P186_1901.
beta-Alanine <=> 3-Oxopropanoate. beta-Alanine + 2-Oxoglutarate <=> 3-Oxopropanoate + L-Glutamate (R00908, EC 2.6.1.19). Catalysed by 4-aminobutyrate aminotransferase: P186_0115.
beta-Alanine => D-4'-Phosphopantothenate. ATP + (R)-4-Phosphopantoate + beta-Alanine <=> AMP + Diphosphate + D-4'-Phosphopantothenate (R09379, EC 6.3.2.36). Catalysed by 4-phosphopantoate---beta-alanine ligase: P186_1236.
L-Aspartate => beta-Alanine. L-Aspartate <=> beta-Alanine + CO2 (R00489, EC 4.1.1.11). Catalysed by aspartate 1-decarboxylase: P186_2729.
3-Aminopropanal => beta-Alanine. 3-Aminopropanal + NAD+ + H2O <=> beta-Alanine + NADH + H+ (R00904, EC 1.2.1.3). Catalysed by aldehyde dehydrogenase (NAD+): P186_1147.
4-Aminobutyraldehyde => 4-Aminobutanoate. 4-Aminobutyraldehyde + NAD+ + H2O <=> 4-Aminobutanoate + NADH + H+ (R02549, EC 1.2.1.3). Catalysed by aldehyde dehydrogenase (NAD+): P186_1147.
